Organism: Solanum melongena
Source: PlantRegMap (part 4 of 5)
Method: promoter scan with the factor's binding motif, no further support

Genes with the motif in their promoter, continued:
Sme2.5_04402.1_g00001.1, Sme2.5_04405.1_g00004.1, Sme2.5_04405.1_g00006.1, Sme2.5_04412.1_g00002.1, Sme2.5_04413.1_g00005.1, Sme2.5_04413.1_g00011.1, Sme2.5_04416.1_g00001.1, Sme2.5_04427.1_g00008.1, Sme2.5_04429.1_g00001.1, Sme2.5_04433.1_g00002.1, Sme2.5_04434.1_g00008.1, Sme2.5_04437.1_g00004.1, Sme2.5_04439.1_g00002.1, Sme2.5_04443.1_g00004.1, Sme2.5_04444.1_g00004.1, Sme2.5_04449.1_g00002.1, Sme2.5_04450.1_g00003.1, Sme2.5_04454.1_g00002.1, Sme2.5_04454.1_g00003.1, Sme2.5_04454.1_g00010.1, Sme2.5_04456.1_g00004.1, Sme2.5_04462.1_g00003.1, Sme2.5_04465.1_g00003.1, Sme2.5_04467.1_g00001.1, Sme2.5_04467.1_g00008.1,
Sme2.5_04468.1_g00001.1, Sme2.5_04469.1_g00005.1, Sme2.5_04469.1_g00007.1, Sme2.5_04471.1_g00003.1, Sme2.5_04471.1_g00004.1, Sme2.5_04471.1_g00005.1, Sme2.5_04474.1_g00003.1, Sme2.5_04477.1_g00002.1, Sme2.5_04479.1_g00002.1, Sme2.5_04480.1_g00003.1, Sme2.5_04480.1_g00004.1, Sme2.5_04483.1_g00002.1, Sme2.5_04483.1_g00007.1, Sme2.5_04485.1_g00006.1, Sme2.5_04493.1_g00001.1, Sme2.5_04493.1_g00005.1, Sme2.5_04500.1_g00002.1, Sme2.5_04501.1_g00001.1, Sme2.5_04502.1_g00002.1, Sme2.5_04502.1_g00005.1, Sme2.5_04503.1_g00001.1, Sme2.5_04505.1_g00004.1, Sme2.5_04506.1_g00001.1, Sme2.5_04512.1_g00003.1, Sme2.5_04521.1_g00001.1,
Sme2.5_04527.1_g00008.1, Sme2.5_04528.1_g00004.1, Sme2.5_04531.1_g00007.1, Sme2.5_04531.1_g00008.1, Sme2.5_04536.1_g00003.1, Sme2.5_04541.1_g00004.1, Sme2.5_04541.1_g00005.1, Sme2.5_04541.1_g00013.1, Sme2.5_04542.1_g00001.1, Sme2.5_04542.1_g00004.1, Sme2.5_04543.1_g00003.1, Sme2.5_04547.1_g00003.1, Sme2.5_04548.1_g00001.1, Sme2.5_04555.1_g00007.1, Sme2.5_04557.1_g00002.1, Sme2.5_04560.1_g00008.1, Sme2.5_04561.1_g00001.1, Sme2.5_04563.1_g00001.1, Sme2.5_04563.1_g00003.1, Sme2.5_04568.1_g00001.1, Sme2.5_04590.1_g00002.1, Sme2.5_04591.1_g00002.1, Sme2.5_04592.1_g00004.1, Sme2.5_04610.1_g00002.1, Sme2.5_04615.1_g00007.1,
Sme2.5_04621.1_g00001.1, Sme2.5_04623.1_g00001.1, Sme2.5_04627.1_g00003.1, Sme2.5_04631.1_g00001.1, Sme2.5_04643.1_g00004.1, Sme2.5_04644.1_g00003.1, Sme2.5_04649.1_g00002.1, Sme2.5_04649.1_g00003.1, Sme2.5_04651.1_g00002.1, Sme2.5_04651.1_g00004.1, Sme2.5_04655.1_g00005.1, Sme2.5_04655.1_g00007.1, Sme2.5_04655.1_g00008.1, Sme2.5_04656.1_g00001.1, Sme2.5_04656.1_g00002.1, Sme2.5_04658.1_g00006.1, Sme2.5_04660.1_g00004.1, Sme2.5_04661.1_g00001.1, Sme2.5_04663.1_g00001.1, Sme2.5_04663.1_g00002.1, Sme2.5_04668.1_g00006.1, Sme2.5_04671.1_g00006.1, Sme2.5_04675.1_g00002.1, Sme2.5_04676.1_g00001.1, Sme2.5_04678.1_g00002.1,
Sme2.5_04682.1_g00001.1, Sme2.5_04682.1_g00003.1, Sme2.5_04686.1_g00002.1, Sme2.5_04688.1_g00002.1, Sme2.5_04690.1_g00004.1, Sme2.5_04707.1_g00002.1, Sme2.5_04709.1_g00003.1, Sme2.5_04709.1_g00008.1, Sme2.5_04714.1_g00007.1, Sme2.5_04718.1_g00001.1, Sme2.5_04726.1_g00001.1, Sme2.5_04726.1_g00002.1, Sme2.5_04732.1_g00003.1, Sme2.5_04733.1_g00004.1, Sme2.5_04735.1_g00002.1, Sme2.5_04738.1_g00002.1, Sme2.5_04742.1_g00002.1, Sme2.5_04743.1_g00001.1, Sme2.5_04743.1_g00002.1, Sme2.5_04750.1_g00003.1, Sme2.5_04754.1_g00002.1, Sme2.5_04754.1_g00004.1, Sme2.5_04755.1_g00004.1, Sme2.5_04756.1_g00006.1, Sme2.5_04760.1_g00004.1,
Sme2.5_04761.1_g00004.1, Sme2.5_04762.1_g00002.1, Sme2.5_04763.1_g00005.1, Sme2.5_04766.1_g00001.1, Sme2.5_04767.1_g00001.1, Sme2.5_04769.1_g00004.1, Sme2.5_04769.1_g00005.1, Sme2.5_04772.1_g00003.1, Sme2.5_04773.1_g00007.1, Sme2.5_04774.1_g00006.1, Sme2.5_04775.1_g00003.1, Sme2.5_04775.1_g00005.1, Sme2.5_04776.1_g00007.1, Sme2.5_04777.1_g00001.1, Sme2.5_04778.1_g00002.1, Sme2.5_04779.1_g00005.1, Sme2.5_04780.1_g00005.1, Sme2.5_04783.1_g00003.1, Sme2.5_04792.1_g00004.1, Sme2.5_04794.1_g00003.1, Sme2.5_04800.1_g00005.1, Sme2.5_04802.1_g00002.1, Sme2.5_04803.1_g00002.1, Sme2.5_04805.1_g00006.1, Sme2.5_04814.1_g00001.1,
Sme2.5_04816.1_g00002.1, Sme2.5_04824.1_g00007.1, Sme2.5_04829.1_g00001.1, Sme2.5_04829.1_g00003.1, Sme2.5_04830.1_g00003.1, Sme2.5_04831.1_g00003.1, Sme2.5_04831.1_g00004.1, Sme2.5_04832.1_g00006.1, Sme2.5_04835.1_g00002.1, Sme2.5_04837.1_g00001.1, Sme2.5_04837.1_g00003.1, Sme2.5_04845.1_g00005.1, Sme2.5_04848.1_g00004.1, Sme2.5_04849.1_g00003.1, Sme2.5_04852.1_g00001.1, Sme2.5_04861.1_g00005.1, Sme2.5_04867.1_g00005.1, Sme2.5_04868.1_g00004.1, Sme2.5_04881.1_g00004.1, Sme2.5_04886.1_g00001.1, Sme2.5_04886.1_g00002.1, Sme2.5_04891.1_g00001.1, Sme2.5_04902.1_g00002.1, Sme2.5_04906.1_g00004.1, Sme2.5_04906.1_g00006.1,
Sme2.5_04909.1_g00002.1, Sme2.5_04910.1_g00001.1, Sme2.5_04910.1_g00005.1, Sme2.5_04917.1_g00006.1, Sme2.5_04919.1_g00004.1, Sme2.5_04919.1_g00005.1, Sme2.5_04921.1_g00002.1, Sme2.5_04939.1_g00004.1, Sme2.5_04951.1_g00001.1, Sme2.5_04952.1_g00004.1, Sme2.5_04958.1_g00001.1, Sme2.5_04963.1_g00004.1, Sme2.5_04966.1_g00004.1, Sme2.5_04976.1_g00005.1, Sme2.5_04978.1_g00004.1, Sme2.5_04982.1_g00004.1, Sme2.5_04984.1_g00002.1, Sme2.5_04990.1_g00001.1, Sme2.5_04990.1_g00004.1, Sme2.5_04993.1_g00004.1, Sme2.5_04996.1_g00003.1, Sme2.5_05003.1_g00004.1, Sme2.5_05006.1_g00005.1, Sme2.5_05012.1_g00003.1, Sme2.5_05013.1_g00002.1,
Sme2.5_05015.1_g00003.1, Sme2.5_05021.1_g00002.1, Sme2.5_05026.1_g00002.1, Sme2.5_05028.1_g00005.1, Sme2.5_05038.1_g00001.1, Sme2.5_05042.1_g00002.1, Sme2.5_05045.1_g00006.1, Sme2.5_05047.1_g00002.1, Sme2.5_05063.1_g00001.1, Sme2.5_05073.1_g00002.1, Sme2.5_05075.1_g00004.1, Sme2.5_05080.1_g00001.1, Sme2.5_05082.1_g00002.1, Sme2.5_05082.1_g00003.1, Sme2.5_05082.1_g00004.1, Sme2.5_05089.1_g00005.1, Sme2.5_05091.1_g00002.1, Sme2.5_05093.1_g00005.1, Sme2.5_05100.1_g00001.1, Sme2.5_05101.1_g00002.1, Sme2.5_05102.1_g00002.1, Sme2.5_05102.1_g00003.1, Sme2.5_05105.1_g00007.1, Sme2.5_05106.1_g00006.1, Sme2.5_05106.1_g00007.1,
Sme2.5_05113.1_g00001.1, Sme2.5_05116.1_g00004.1, Sme2.5_05117.1_g00002.1, Sme2.5_05119.1_g00002.1, Sme2.5_05119.1_g00007.1, Sme2.5_05121.1_g00001.1, Sme2.5_05121.1_g00002.1, Sme2.5_05121.1_g00005.1, Sme2.5_05122.1_g00004.1, Sme2.5_05124.1_g00001.1, Sme2.5_05127.1_g00004.1, Sme2.5_05128.1_g00001.1, Sme2.5_05136.1_g00001.1, Sme2.5_05139.1_g00005.1, Sme2.5_05142.1_g00002.1, Sme2.5_05142.1_g00003.1, Sme2.5_05143.1_g00002.1, Sme2.5_05145.1_g00004.1, Sme2.5_05145.1_g00006.1, Sme2.5_05148.1_g00001.1, Sme2.5_05149.1_g00002.1, Sme2.5_05157.1_g00002.1, Sme2.5_05159.1_g00004.1, Sme2.5_05161.1_g00001.1, Sme2.5_05161.1_g00007.1,
Sme2.5_05163.1_g00002.1, Sme2.5_05166.1_g00005.1, Sme2.5_05172.1_g00004.1, Sme2.5_05178.1_g00004.1, Sme2.5_05180.1_g00002.1, Sme2.5_05180.1_g00003.1, Sme2.5_05183.1_g00002.1, Sme2.5_05187.1_g00003.1, Sme2.5_05188.1_g00003.1, Sme2.5_05189.1_g00003.1, Sme2.5_05191.1_g00004.1, Sme2.5_05198.1_g00003.1, Sme2.5_05201.1_g00002.1, Sme2.5_05201.1_g00006.1, Sme2.5_05203.1_g00003.1, Sme2.5_05204.1_g00003.1, Sme2.5_05206.1_g00005.1, Sme2.5_05206.1_g00006.1, Sme2.5_05210.1_g00002.1, Sme2.5_05214.1_g00001.1, Sme2.5_05225.1_g00004.1, Sme2.5_05225.1_g00005.1, Sme2.5_05227.1_g00002.1, Sme2.5_05230.1_g00004.1, Sme2.5_05232.1_g00002.1,
Sme2.5_05235.1_g00002.1, Sme2.5_05244.1_g00001.1, Sme2.5_05245.1_g00005.1, Sme2.5_05246.1_g00003.1, Sme2.5_05247.1_g00012.1, Sme2.5_05248.1_g00003.1, Sme2.5_05254.1_g00004.1, Sme2.5_05257.1_g00007.1, Sme2.5_05259.1_g00004.1, Sme2.5_05264.1_g00002.1, Sme2.5_05266.1_g00003.1, Sme2.5_05272.1_g00005.1, Sme2.5_05274.1_g00003.1, Sme2.5_05282.1_g00004.1, Sme2.5_05285.1_g00003.1, Sme2.5_05286.1_g00004.1, Sme2.5_05298.1_g00001.1, Sme2.5_05298.1_g00004.1, Sme2.5_05299.1_g00001.1, Sme2.5_05301.1_g00001.1, Sme2.5_05312.1_g00003.1, Sme2.5_05312.1_g00004.1, Sme2.5_05316.1_g00003.1, Sme2.5_05324.1_g00003.1, Sme2.5_05325.1_g00003.1,
Sme2.5_05327.1_g00004.1, Sme2.5_05328.1_g00001.1, Sme2.5_05329.1_g00002.1, Sme2.5_05332.1_g00007.1, Sme2.5_05334.1_g00002.1, Sme2.5_05335.1_g00002.1, Sme2.5_05336.1_g00003.1, Sme2.5_05339.1_g00007.1, Sme2.5_05341.1_g00002.1, Sme2.5_05345.1_g00005.1, Sme2.5_05356.1_g00005.1, Sme2.5_05357.1_g00005.1, Sme2.5_05359.1_g00002.1, Sme2.5_05360.1_g00002.1, Sme2.5_05364.1_g00002.1, Sme2.5_05369.1_g00003.1, Sme2.5_05372.1_g00005.1, Sme2.5_05373.1_g00004.1, Sme2.5_05377.1_g00002.1, Sme2.5_05377.1_g00003.1, Sme2.5_05381.1_g00001.1, Sme2.5_05382.1_g00001.1, Sme2.5_05383.1_g00007.1, Sme2.5_05384.1_g00001.1, Sme2.5_05384.1_g00003.1,
Sme2.5_05386.1_g00004.1, Sme2.5_05391.1_g00003.1, Sme2.5_05393.1_g00008.1, Sme2.5_05405.1_g00003.1, Sme2.5_05409.1_g00002.1, Sme2.5_05411.1_g00001.1, Sme2.5_05411.1_g00003.1, Sme2.5_05417.1_g00004.1, Sme2.5_05419.1_g00001.1, Sme2.5_05420.1_g00006.1, Sme2.5_05420.1_g00007.1, Sme2.5_05421.1_g00001.1, Sme2.5_05426.1_g00002.1, Sme2.5_05427.1_g00002.1, Sme2.5_05428.1_g00004.1, Sme2.5_05435.1_g00002.1, Sme2.5_05445.1_g00002.1, Sme2.5_05446.1_g00001.1, Sme2.5_05453.1_g00003.1, Sme2.5_05456.1_g00005.1, Sme2.5_05467.1_g00001.1, Sme2.5_05469.1_g00001.1, Sme2.5_05469.1_g00009.1, Sme2.5_05479.1_g00003.1, Sme2.5_05482.1_g00005.1,
Sme2.5_05488.1_g00003.1, Sme2.5_05493.1_g00001.1, Sme2.5_05493.1_g00002.1, Sme2.5_05494.1_g00005.1, Sme2.5_05503.1_g00003.1, Sme2.5_05505.1_g00001.1, Sme2.5_05505.1_g00002.1, Sme2.5_05505.1_g00005.1, Sme2.5_05506.1_g00002.1, Sme2.5_05511.1_g00002.1, Sme2.5_05514.1_g00003.1, Sme2.5_05516.1_g00004.1, Sme2.5_05517.1_g00008.1, Sme2.5_05522.1_g00003.1, Sme2.5_05533.1_g00003.1, Sme2.5_05534.1_g00001.1, Sme2.5_05536.1_g00001.1, Sme2.5_05538.1_g00003.1, Sme2.5_05540.1_g00006.1, Sme2.5_05542.1_g00001.1, Sme2.5_05546.1_g00001.1, Sme2.5_05546.1_g00005.1, Sme2.5_05550.1_g00002.1, Sme2.5_05559.1_g00003.1, Sme2.5_05562.1_g00003.1,
Sme2.5_05563.1_g00001.1, Sme2.5_05566.1_g00001.1, Sme2.5_05566.1_g00006.1, Sme2.5_05567.1_g00001.1, Sme2.5_05568.1_g00004.1, Sme2.5_05574.1_g00006.1, Sme2.5_05578.1_g00004.1, Sme2.5_05586.1_g00004.1, Sme2.5_05588.1_g00005.1, Sme2.5_05589.1_g00001.1, Sme2.5_05590.1_g00001.1, Sme2.5_05593.1_g00002.1, Sme2.5_05608.1_g00003.1, Sme2.5_05608.1_g00004.1, Sme2.5_05612.1_g00003.1, Sme2.5_05614.1_g00003.1, Sme2.5_05625.1_g00002.1, Sme2.5_05631.1_g00001.1, Sme2.5_05631.1_g00002.1, Sme2.5_05632.1_g00001.1, Sme2.5_05641.1_g00004.1, Sme2.5_05642.1_g00002.1, Sme2.5_05643.1_g00001.1, Sme2.5_05648.1_g00001.1, Sme2.5_05649.1_g00001.1,
Sme2.5_05652.1_g00004.1, Sme2.5_05658.1_g00001.1, Sme2.5_05662.1_g00001.1, Sme2.5_05665.1_g00002.1, Sme2.5_05673.1_g00003.1, Sme2.5_05676.1_g00005.1, Sme2.5_05683.1_g00002.1, Sme2.5_05685.1_g00002.1, Sme2.5_05685.1_g00003.1, Sme2.5_05694.1_g00006.1, Sme2.5_05697.1_g00002.1, Sme2.5_05698.1_g00003.1, Sme2.5_05698.1_g00004.1, Sme2.5_05702.1_g00004.1, Sme2.5_05711.1_g00002.1, Sme2.5_05713.1_g00001.1, Sme2.5_05713.1_g00002.1, Sme2.5_05719.1_g00003.1, Sme2.5_05721.1_g00005.1, Sme2.5_05723.1_g00004.1, Sme2.5_05724.1_g00001.1, Sme2.5_05730.1_g00004.1, Sme2.5_05731.1_g00001.1, Sme2.5_05736.1_g00001.1, Sme2.5_05746.1_g00006.1,
Sme2.5_05746.1_g00007.1, Sme2.5_05748.1_g00004.1, Sme2.5_05751.1_g00001.1, Sme2.5_05754.1_g00006.1, Sme2.5_05760.1_g00003.1, Sme2.5_05766.1_g00004.1, Sme2.5_05768.1_g00002.1, Sme2.5_05774.1_g00002.1, Sme2.5_05774.1_g00003.1, Sme2.5_05775.1_g00002.1, Sme2.5_05775.1_g00003.1, Sme2.5_05777.1_g00002.1, Sme2.5_05777.1_g00003.1, Sme2.5_05780.1_g00004.1, Sme2.5_05783.1_g00001.1, Sme2.5_05783.1_g00005.1, Sme2.5_05784.1_g00001.1, Sme2.5_05784.1_g00006.1, Sme2.5_05785.1_g00006.1, Sme2.5_05791.1_g00001.1, Sme2.5_05794.1_g00007.1, Sme2.5_05798.1_g00001.1, Sme2.5_05799.1_g00001.1, Sme2.5_05806.1_g00004.1, Sme2.5_05807.1_g00002.1,
Sme2.5_05813.1_g00002.1, Sme2.5_05816.1_g00004.1, Sme2.5_05827.1_g00005.1, Sme2.5_05838.1_g00006.1, Sme2.5_05842.1_g00002.1, Sme2.5_05852.1_g00005.1, Sme2.5_05855.1_g00004.1, Sme2.5_05855.1_g00005.1, Sme2.5_05860.1_g00001.1, Sme2.5_05874.1_g00001.1, Sme2.5_05875.1_g00001.1, Sme2.5_05877.1_g00001.1, Sme2.5_05881.1_g00006.1, Sme2.5_05885.1_g00002.1, Sme2.5_05890.1_g00001.1, Sme2.5_05892.1_g00001.1, Sme2.5_05893.1_g00005.1, Sme2.5_05896.1_g00002.1, Sme2.5_05896.1_g00007.1, Sme2.5_05901.1_g00003.1, Sme2.5_05902.1_g00003.1, Sme2.5_05903.1_g00002.1, Sme2.5_05910.1_g00003.1, Sme2.5_05912.1_g00003.1, Sme2.5_05913.1_g00002.1,
Sme2.5_05914.1_g00003.1, Sme2.5_05914.1_g00004.1, Sme2.5_05915.1_g00003.1, Sme2.5_05925.1_g00004.1, Sme2.5_05925.1_g00009.1, Sme2.5_05926.1_g00002.1, Sme2.5_05929.1_g00001.1, Sme2.5_05930.1_g00003.1, Sme2.5_05934.1_g00003.1, Sme2.5_05940.1_g00001.1, Sme2.5_05940.1_g00004.1, Sme2.5_05951.1_g00002.1, Sme2.5_05952.1_g00002.1, Sme2.5_05959.1_g00001.1, Sme2.5_05967.1_g00003.1, Sme2.5_05967.1_g00005.1, Sme2.5_05967.1_g00006.1, Sme2.5_05968.1_g00002.1, Sme2.5_05970.1_g00007.1, Sme2.5_05973.1_g00002.1, Sme2.5_05977.1_g00002.1, Sme2.5_05978.1_g00007.1, Sme2.5_05982.1_g00003.1, Sme2.5_05987.1_g00003.1, Sme2.5_05990.1_g00002.1,
Sme2.5_05990.1_g00003.1, Sme2.5_05991.1_g00002.1, Sme2.5_06000.1_g00002.1, Sme2.5_06000.1_g00003.1, Sme2.5_06010.1_g00002.1, Sme2.5_06010.1_g00004.1, Sme2.5_06012.1_g00006.1, Sme2.5_06021.1_g00002.1, Sme2.5_06021.1_g00004.1, Sme2.5_06024.1_g00001.1, Sme2.5_06028.1_g00003.1, Sme2.5_06028.1_g00004.1, Sme2.5_06034.1_g00003.1, Sme2.5_06042.1_g00002.1, Sme2.5_06055.1_g00002.1, Sme2.5_06058.1_g00001.1, Sme2.5_06061.1_g00002.1, Sme2.5_06063.1_g00005.1, Sme2.5_06064.1_g00002.1, Sme2.5_06066.1_g00006.1, Sme2.5_06080.1_g00002.1, Sme2.5_06081.1_g00001.1, Sme2.5_06083.1_g00002.1, Sme2.5_06085.1_g00004.1, Sme2.5_06085.1_g00005.1,
Sme2.5_06086.1_g00004.1, Sme2.5_06094.1_g00001.1, Sme2.5_06095.1_g00001.1, Sme2.5_06099.1_g00007.1, Sme2.5_06111.1_g00004.1, Sme2.5_06114.1_g00003.1, Sme2.5_06120.1_g00004.1, Sme2.5_06122.1_g00002.1, Sme2.5_06123.1_g00003.1, Sme2.5_06139.1_g00003.1, Sme2.5_06141.1_g00002.1, Sme2.5_06147.1_g00005.1, Sme2.5_06155.1_g00004.1, Sme2.5_06156.1_g00003.1, Sme2.5_06157.1_g00003.1, Sme2.5_06161.1_g00003.1, Sme2.5_06163.1_g00003.1, Sme2.5_06169.1_g00004.1, Sme2.5_06170.1_g00002.1, Sme2.5_06171.1_g00002.1, Sme2.5_06177.1_g00003.1, Sme2.5_06179.1_g00001.1, Sme2.5_06183.1_g00001.1, Sme2.5_06185.1_g00001.1, Sme2.5_06187.1_g00001.1,
Sme2.5_06189.1_g00009.1, Sme2.5_06194.1_g00004.1, Sme2.5_06198.1_g00002.1, Sme2.5_06204.1_g00004.1, Sme2.5_06213.1_g00001.1, Sme2.5_06217.1_g00004.1, Sme2.5_06223.1_g00001.1, Sme2.5_06225.1_g00001.1, Sme2.5_06229.1_g00001.1, Sme2.5_06234.1_g00001.1, Sme2.5_06236.1_g00003.1, Sme2.5_06240.1_g00002.1, Sme2.5_06241.1_g00003.1, Sme2.5_06245.1_g00001.1, Sme2.5_06246.1_g00002.1, Sme2.5_06253.1_g00001.1, Sme2.5_06254.1_g00002.1, Sme2.5_06254.1_g00005.1, Sme2.5_06255.1_g00003.1, Sme2.5_06260.1_g00003.1, Sme2.5_06261.1_g00003.1, Sme2.5_06261.1_g00004.1, Sme2.5_06264.1_g00001.1, Sme2.5_06265.1_g00001.1, Sme2.5_06266.1_g00001.1,
Sme2.5_06292.1_g00002.1, Sme2.5_06298.1_g00003.1, Sme2.5_06302.1_g00002.1, Sme2.5_06306.1_g00002.1, Sme2.5_06310.1_g00006.1, Sme2.5_06312.1_g00001.1, Sme2.5_06313.1_g00001.1, Sme2.5_06319.1_g00001.1, Sme2.5_06319.1_g00002.1, Sme2.5_06320.1_g00002.1, Sme2.5_06335.1_g00005.1, Sme2.5_06341.1_g00002.1, Sme2.5_06344.1_g00001.1, Sme2.5_06345.1_g00001.1, Sme2.5_06347.1_g00003.1, Sme2.5_06349.1_g00004.1, Sme2.5_06352.1_g00003.1, Sme2.5_06354.1_g00001.1, Sme2.5_06354.1_g00003.1, Sme2.5_06357.1_g00003.1, Sme2.5_06358.1_g00003.1, Sme2.5_06364.1_g00002.1, Sme2.5_06364.1_g00003.1, Sme2.5_06367.1_g00006.1, Sme2.5_06369.1_g00002.1,
Sme2.5_06380.1_g00006.1, Sme2.5_06385.1_g00001.1, Sme2.5_06386.1_g00002.1, Sme2.5_06386.1_g00003.1, Sme2.5_06394.1_g00003.1, Sme2.5_06394.1_g00004.1, Sme2.5_06396.1_g00003.1, Sme2.5_06397.1_g00002.1, Sme2.5_06401.1_g00004.1, Sme2.5_06404.1_g00004.1, Sme2.5_06410.1_g00002.1, Sme2.5_06410.1_g00003.1, Sme2.5_06416.1_g00003.1, Sme2.5_06419.1_g00001.1, Sme2.5_06419.1_g00004.1, Sme2.5_06422.1_g00003.1, Sme2.5_06424.1_g00002.1, Sme2.5_06426.1_g00004.1, Sme2.5_06429.1_g00003.1, Sme2.5_06441.1_g00003.1, Sme2.5_06455.1_g00002.1, Sme2.5_06455.1_g00005.1, Sme2.5_06455.1_g00006.1, Sme2.5_06467.1_g00002.1, Sme2.5_06478.1_g00003.1,
Sme2.5_06478.1_g00004.1, Sme2.5_06479.1_g00001.1, Sme2.5_06479.1_g00002.1, Sme2.5_06481.1_g00002.1, Sme2.5_06482.1_g00003.1, Sme2.5_06484.1_g00005.1, Sme2.5_06484.1_g00014.1, Sme2.5_06487.1_g00005.1, Sme2.5_06488.1_g00005.1, Sme2.5_06493.1_g00004.1, Sme2.5_06494.1_g00003.1, Sme2.5_06504.1_g00007.1, Sme2.5_06518.1_g00001.1, Sme2.5_06518.1_g00003.1, Sme2.5_06518.1_g00004.1, Sme2.5_06520.1_g00001.1, Sme2.5_06520.1_g00003.1, Sme2.5_06523.1_g00001.1, Sme2.5_06525.1_g00001.1, Sme2.5_06525.1_g00003.1, Sme2.5_06532.1_g00001.1, Sme2.5_06533.1_g00002.1, Sme2.5_06536.1_g00003.1, Sme2.5_06538.1_g00003.1, Sme2.5_06539.1_g00001.1,
Sme2.5_06541.1_g00001.1, Sme2.5_06543.1_g00001.1, Sme2.5_06545.1_g00001.1, Sme2.5_06553.1_g00001.1, Sme2.5_06554.1_g00001.1, Sme2.5_06561.1_g00001.1, Sme2.5_06564.1_g00009.1, Sme2.5_06564.1_g00010.1, Sme2.5_06568.1_g00003.1, Sme2.5_06569.1_g00003.1, Sme2.5_06583.1_g00004.1, Sme2.5_06588.1_g00004.1, Sme2.5_06605.1_g00004.1, Sme2.5_06609.1_g00001.1, Sme2.5_06610.1_g00001.1, Sme2.5_06619.1_g00004.1, Sme2.5_06622.1_g00003.1, Sme2.5_06626.1_g00004.1, Sme2.5_06628.1_g00001.1, Sme2.5_06629.1_g00002.1, Sme2.5_06630.1_g00002.1, Sme2.5_06630.1_g00003.1, Sme2.5_06632.1_g00001.1, Sme2.5_06639.1_g00004.1, Sme2.5_06655.1_g00007.1,
Sme2.5_06656.1_g00005.1, Sme2.5_06656.1_g00006.1, Sme2.5_06658.1_g00003.1, Sme2.5_06660.1_g00002.1, Sme2.5_06661.1_g00004.1, Sme2.5_06663.1_g00009.1, Sme2.5_06667.1_g00005.1, Sme2.5_06673.1_g00002.1, Sme2.5_06676.1_g00001.1, Sme2.5_06679.1_g00002.1, Sme2.5_06681.1_g00003.1, Sme2.5_06685.1_g00001.1, Sme2.5_06686.1_g00005.1, Sme2.5_06690.1_g00002.1, Sme2.5_06694.1_g00002.1, Sme2.5_06694.1_g00006.1, Sme2.5_06711.1_g00001.1, Sme2.5_06711.1_g00002.1, Sme2.5_06715.1_g00001.1, Sme2.5_06715.1_g00006.1, Sme2.5_06721.1_g00001.1, Sme2.5_06726.1_g00002.1, Sme2.5_06728.1_g00008.1, Sme2.5_06731.1_g00003.1, Sme2.5_06732.1_g00003.1,
Sme2.5_06732.1_g00004.1, Sme2.5_06733.1_g00002.1, Sme2.5_06738.1_g00002.1, Sme2.5_06739.1_g00005.1, Sme2.5_06740.1_g00001.1, Sme2.5_06742.1_g00001.1, Sme2.5_06746.1_g00003.1, Sme2.5_06752.1_g00003.1, Sme2.5_06756.1_g00009.1, Sme2.5_06756.1_g00012.1, Sme2.5_06774.1_g00002.1, Sme2.5_06777.1_g00002.1, Sme2.5_06778.1_g00001.1, Sme2.5_06779.1_g00002.1, Sme2.5_06783.1_g00001.1, Sme2.5_06783.1_g00003.1, Sme2.5_06784.1_g00001.1, Sme2.5_06798.1_g00008.1, Sme2.5_06799.1_g00001.1, Sme2.5_06802.1_g00002.1, Sme2.5_06804.1_g00002.1, Sme2.5_06805.1_g00003.1, Sme2.5_06806.1_g00002.1, Sme2.5_06807.1_g00002.1, Sme2.5_06807.1_g00004.1,
Sme2.5_06808.1_g00003.1, Sme2.5_06811.1_g00003.1, Sme2.5_06817.1_g00003.1, Sme2.5_06818.1_g00001.1, Sme2.5_06827.1_g00001.1, Sme2.5_06827.1_g00006.1, Sme2.5_06828.1_g00002.1, Sme2.5_06830.1_g00002.1, Sme2.5_06832.1_g00001.1, Sme2.5_06832.1_g00003.1, Sme2.5_06836.1_g00002.1, Sme2.5_06848.1_g00003.1, Sme2.5_06854.1_g00003.1, Sme2.5_06855.1_g00003.1, Sme2.5_06862.1_g00002.1, Sme2.5_06868.1_g00001.1, Sme2.5_06871.1_g00001.1, Sme2.5_06873.1_g00002.1, Sme2.5_06874.1_g00005.1, Sme2.5_06877.1_g00002.1, Sme2.5_06879.1_g00003.1, Sme2.5_06891.1_g00002.1, Sme2.5_06898.1_g00007.1, Sme2.5_06900.1_g00002.1, Sme2.5_06900.1_g00003.1,
Sme2.5_06908.1_g00001.1, Sme2.5_06913.1_g00005.1, Sme2.5_06918.1_g00003.1, Sme2.5_06925.1_g00001.1, Sme2.5_06925.1_g00002.1, Sme2.5_06927.1_g00004.1, Sme2.5_06927.1_g00006.1, Sme2.5_06929.1_g00001.1, Sme2.5_06930.1_g00002.1, Sme2.5_06940.1_g00002.1, Sme2.5_06943.1_g00001.1, Sme2.5_06943.1_g00002.1, Sme2.5_06944.1_g00002.1, Sme2.5_06953.1_g00006.1, Sme2.5_06953.1_g00007.1, Sme2.5_06954.1_g00001.1, Sme2.5_06957.1_g00003.1, Sme2.5_06958.1_g00002.1, Sme2.5_06958.1_g00003.1, Sme2.5_06959.1_g00001.1, Sme2.5_06965.1_g00006.1, Sme2.5_06972.1_g00002.1, Sme2.5_06975.1_g00001.1, Sme2.5_06976.1_g00002.1, Sme2.5_06984.1_g00001.1,
Sme2.5_06987.1_g00005.1, Sme2.5_06988.1_g00002.1, Sme2.5_06993.1_g00001.1, Sme2.5_06994.1_g00001.1, Sme2.5_06995.1_g00001.1, Sme2.5_06996.1_g00003.1, Sme2.5_07000.1_g00002.1, Sme2.5_07001.1_g00005.1, Sme2.5_07005.1_g00001.1, Sme2.5_07008.1_g00002.1, Sme2.5_07014.1_g00002.1, Sme2.5_07016.1_g00001.1, Sme2.5_07018.1_g00009.1, Sme2.5_07023.1_g00004.1, Sme2.5_07031.1_g00001.1, Sme2.5_07032.1_g00002.1, Sme2.5_07032.1_g00003.1, Sme2.5_07037.1_g00003.1, Sme2.5_07043.1_g00002.1, Sme2.5_07044.1_g00002.1, Sme2.5_07048.1_g00003.1, Sme2.5_07050.1_g00001.1, Sme2.5_07052.1_g00001.1, Sme2.5_07054.1_g00005.1, Sme2.5_07055.1_g00004.1,
Sme2.5_07055.1_g00010.1, Sme2.5_07062.1_g00002.1, Sme2.5_07063.1_g00002.1, Sme2.5_07064.1_g00001.1, Sme2.5_07070.1_g00004.1, Sme2.5_07076.1_g00002.1, Sme2.5_07086.1_g00001.1, Sme2.5_07093.1_g00003.1, Sme2.5_07094.1_g00001.1, Sme2.5_07094.1_g00003.1, Sme2.5_07102.1_g00003.1, Sme2.5_07104.1_g00003.1, Sme2.5_07104.1_g00004.1, Sme2.5_07112.1_g00002.1, Sme2.5_07114.1_g00002.1, Sme2.5_07115.1_g00001.1, Sme2.5_07116.1_g00002.1, Sme2.5_07116.1_g00004.1, Sme2.5_07119.1_g00004.1, Sme2.5_07121.1_g00002.1, Sme2.5_07127.1_g00003.1, Sme2.5_07127.1_g00004.1, Sme2.5_07128.1_g00001.1, Sme2.5_07131.1_g00003.1, Sme2.5_07138.1_g00004.1,
Sme2.5_07140.1_g00002.1, Sme2.5_07144.1_g00001.1, Sme2.5_07148.1_g00001.1, Sme2.5_07154.1_g00003.1, Sme2.5_07156.1_g00001.1, Sme2.5_07164.1_g00001.1, Sme2.5_07166.1_g00003.1, Sme2.5_07171.1_g00005.1, Sme2.5_07171.1_g00006.1, Sme2.5_07173.1_g00001.1, Sme2.5_07176.1_g00002.1, Sme2.5_07182.1_g00003.1, Sme2.5_07187.1_g00002.1, Sme2.5_07188.1_g00001.1, Sme2.5_07192.1_g00004.1, Sme2.5_07200.1_g00003.1, Sme2.5_07209.1_g00001.1, Sme2.5_07212.1_g00001.1, Sme2.5_07213.1_g00003.1, Sme2.5_07222.1_g00002.1, Sme2.5_07230.1_g00003.1, Sme2.5_07233.1_g00005.1, Sme2.5_07237.1_g00004.1, Sme2.5_07238.1_g00003.1, Sme2.5_07239.1_g00005.1,
Sme2.5_07243.1_g00001.1, Sme2.5_07243.1_g00003.1, Sme2.5_07244.1_g00002.1, Sme2.5_07251.1_g00003.1, Sme2.5_07251.1_g00004.1, Sme2.5_07259.1_g00005.1, Sme2.5_07272.1_g00001.1, Sme2.5_07277.1_g00001.1, Sme2.5_07278.1_g00001.1, Sme2.5_07281.1_g00002.1, Sme2.5_07292.1_g00001.1, Sme2.5_07293.1_g00004.1, Sme2.5_07301.1_g00003.1, Sme2.5_07302.1_g00001.1, Sme2.5_07302.1_g00002.1, Sme2.5_07318.1_g00002.1, Sme2.5_07319.1_g00003.1, Sme2.5_07325.1_g00001.1, Sme2.5_07330.1_g00002.1, Sme2.5_07333.1_g00002.1, Sme2.5_07348.1_g00001.1, Sme2.5_07360.1_g00002.1, Sme2.5_07361.1_g00001.1, Sme2.5_07364.1_g00003.1, Sme2.5_07368.1_g00001.1,
Sme2.5_07370.1_g00001.1, Sme2.5_07373.1_g00002.1, Sme2.5_07375.1_g00003.1, Sme2.5_07381.1_g00001.1, Sme2.5_07384.1_g00002.1, Sme2.5_07387.1_g00001.1, Sme2.5_07389.1_g00003.1, Sme2.5_07394.1_g00002.1, Sme2.5_07395.1_g00004.1, Sme2.5_07400.1_g00003.1, Sme2.5_07406.1_g00001.1, Sme2.5_07407.1_g00003.1, Sme2.5_07408.1_g00004.1, Sme2.5_07413.1_g00001.1, Sme2.5_07415.1_g00002.1, Sme2.5_07417.1_g00001.1, Sme2.5_07425.1_g00002.1, Sme2.5_07427.1_g00004.1, Sme2.5_07438.1_g00005.1, Sme2.5_07438.1_g00007.1, Sme2.5_07452.1_g00001.1, Sme2.5_07452.1_g00003.1, Sme2.5_07454.1_g00005.1, Sme2.5_07463.1_g00002.1, Sme2.5_07464.1_g00003.1,
Sme2.5_07466.1_g00002.1, Sme2.5_07484.1_g00003.1, Sme2.5_07484.1_g00004.1, Sme2.5_07486.1_g00002.1, Sme2.5_07499.1_g00002.1, Sme2.5_07505.1_g00004.1, Sme2.5_07511.1_g00001.1, Sme2.5_07516.1_g00001.1, Sme2.5_07520.1_g00001.1, Sme2.5_07520.1_g00002.1, Sme2.5_07524.1_g00002.1, Sme2.5_07528.1_g00002.1, Sme2.5_07530.1_g00002.1, Sme2.5_07530.1_g00005.1, Sme2.5_07542.1_g00001.1, Sme2.5_07543.1_g00001.1, Sme2.5_07549.1_g00001.1, Sme2.5_07558.1_g00001.1, Sme2.5_07559.1_g00001.1, Sme2.5_07561.1_g00001.1, Sme2.5_07569.1_g00005.1, Sme2.5_07570.1_g00001.1, Sme2.5_07574.1_g00004.1, Sme2.5_07580.1_g00003.1, Sme2.5_07582.1_g00002.1,
Sme2.5_07591.1_g00003.1, Sme2.5_07594.1_g00002.1, Sme2.5_07596.1_g00001.1, Sme2.5_07599.1_g00002.1, Sme2.5_07601.1_g00002.1, Sme2.5_07603.1_g00002.1, Sme2.5_07604.1_g00002.1, Sme2.5_07614.1_g00004.1, Sme2.5_07621.1_g00003.1, Sme2.5_07622.1_g00001.1, Sme2.5_07625.1_g00001.1, Sme2.5_07627.1_g00003.1, Sme2.5_07632.1_g00002.1, Sme2.5_07634.1_g00003.1, Sme2.5_07642.1_g00003.1, Sme2.5_07645.1_g00002.1, Sme2.5_07645.1_g00003.1, Sme2.5_07670.1_g00004.1, Sme2.5_07670.1_g00005.1, Sme2.5_07672.1_g00003.1, Sme2.5_07676.1_g00005.1, Sme2.5_07682.1_g00001.1, Sme2.5_07686.1_g00001.1, Sme2.5_07695.1_g00005.1, Sme2.5_07698.1_g00001.1,
Sme2.5_07698.1_g00003.1, Sme2.5_07709.1_g00002.1, Sme2.5_07709.1_g00003.1, Sme2.5_07721.1_g00003.1, Sme2.5_07724.1_g00003.1, Sme2.5_07733.1_g00001.1, Sme2.5_07733.1_g00002.1, Sme2.5_07746.1_g00003.1, Sme2.5_07753.1_g00001.1, Sme2.5_07766.1_g00004.1, Sme2.5_07771.1_g00006.1, Sme2.5_07772.1_g00001.1, Sme2.5_07772.1_g00002.1, Sme2.5_07779.1_g00003.1, Sme2.5_07780.1_g00002.1, Sme2.5_07784.1_g00002.1, Sme2.5_07787.1_g00001.1, Sme2.5_07788.1_g00003.1, Sme2.5_07790.1_g00006.1, Sme2.5_07798.1_g00002.1, Sme2.5_07813.1_g00004.1, Sme2.5_07821.1_g00002.1, Sme2.5_07821.1_g00003.1, Sme2.5_07853.1_g00001.1, Sme2.5_07853.1_g00003.1,
Sme2.5_07858.1_g00001.1, Sme2.5_07859.1_g00001.1, Sme2.5_07870.1_g00006.1, Sme2.5_07872.1_g00001.1, Sme2.5_07876.1_g00001.1, Sme2.5_07876.1_g00002.1, Sme2.5_07878.1_g00004.1, Sme2.5_07879.1_g00001.1, Sme2.5_07880.1_g00002.1, Sme2.5_07882.1_g00002.1, Sme2.5_07894.1_g00001.1, Sme2.5_07897.1_g00003.1, Sme2.5_07905.1_g00001.1, Sme2.5_07909.1_g00001.1, Sme2.5_07915.1_g00002.1, Sme2.5_07918.1_g00005.1, Sme2.5_07919.1_g00002.1, Sme2.5_07920.1_g00001.1, Sme2.5_07922.1_g00001.1, Sme2.5_07924.1_g00001.1, Sme2.5_07945.1_g00003.1, Sme2.5_07951.1_g00001.1, Sme2.5_07951.1_g00002.1, Sme2.5_07953.1_g00004.1, Sme2.5_07955.1_g00003.1,
Sme2.5_07993.1_g00002.1, Sme2.5_08004.1_g00003.1, Sme2.5_08015.1_g00005.1, Sme2.5_08041.1_g00002.1, Sme2.5_08042.1_g00001.1, Sme2.5_08065.1_g00003.1, Sme2.5_08078.1_g00002.1, Sme2.5_08079.1_g00002.1, Sme2.5_08086.1_g00001.1, Sme2.5_08087.1_g00004.1, Sme2.5_08089.1_g00002.1, Sme2.5_08098.1_g00001.1, Sme2.5_08103.1_g00001.1, Sme2.5_08108.1_g00002.1, Sme2.5_08109.1_g00004.1, Sme2.5_08124.1_g00003.1, Sme2.5_08125.1_g00001.1, Sme2.5_08129.1_g00001.1, Sme2.5_08141.1_g00003.1, Sme2.5_08145.1_g00001.1, Sme2.5_08177.1_g00001.1, Sme2.5_08185.1_g00001.1, Sme2.5_08185.1_g00002.1, Sme2.5_08186.1_g00001.1, Sme2.5_08187.1_g00007.1,
Sme2.5_08189.1_g00003.1, Sme2.5_08196.1_g00003.1, Sme2.5_08196.1_g00004.1, Sme2.5_08200.1_g00002.1, Sme2.5_08209.1_g00001.1, Sme2.5_08211.1_g00002.1, Sme2.5_08213.1_g00001.1, Sme2.5_08216.1_g00001.1, Sme2.5_08218.1_g00003.1, Sme2.5_08226.1_g00002.1, Sme2.5_08230.1_g00004.1, Sme2.5_08245.1_g00004.1, Sme2.5_08252.1_g00002.1, Sme2.5_08259.1_g00002.1, Sme2.5_08260.1_g00002.1, Sme2.5_08282.1_g00001.1, Sme2.5_08283.1_g00003.1, Sme2.5_08299.1_g00003.1, Sme2.5_08313.1_g00004.1, Sme2.5_08315.1_g00002.1, Sme2.5_08321.1_g00002.1, Sme2.5_08336.1_g00002.1, Sme2.5_08344.1_g00003.1, Sme2.5_08347.1_g00002.1, Sme2.5_08360.1_g00003.1,
Sme2.5_08371.1_g00003.1, Sme2.5_08377.1_g00005.1, Sme2.5_08379.1_g00001.1, Sme2.5_08379.1_g00004.1, Sme2.5_08392.1_g00001.1, Sme2.5_08394.1_g00002.1, Sme2.5_08395.1_g00001.1, Sme2.5_08399.1_g00001.1, Sme2.5_08400.1_g00002.1, Sme2.5_08404.1_g00002.1, Sme2.5_08408.1_g00004.1, Sme2.5_08413.1_g00003.1, Sme2.5_08417.1_g00002.1, Sme2.5_08427.1_g00001.1, Sme2.5_08432.1_g00001.1, Sme2.5_08454.1_g00001.1, Sme2.5_08454.1_g00002.1, Sme2.5_08457.1_g00002.1, Sme2.5_08458.1_g00001.1, Sme2.5_08461.1_g00002.1, Sme2.5_08466.1_g00001.1, Sme2.5_08468.1_g00002.1, Sme2.5_08471.1_g00002.1, Sme2.5_08473.1_g00002.1, Sme2.5_08474.1_g00005.1,
Sme2.5_08479.1_g00003.1, Sme2.5_08481.1_g00001.1, Sme2.5_08494.1_g00001.1, Sme2.5_08494.1_g00002.1, Sme2.5_08495.1_g00003.1, Sme2.5_08503.1_g00005.1, Sme2.5_08504.1_g00001.1, Sme2.5_08507.1_g00002.1, Sme2.5_08511.1_g00004.1, Sme2.5_08514.1_g00001.1, Sme2.5_08515.1_g00005.1, Sme2.5_08515.1_g00006.1, Sme2.5_08517.1_g00003.1, Sme2.5_08549.1_g00001.1, Sme2.5_08550.1_g00001.1, Sme2.5_08550.1_g00003.1, Sme2.5_08555.1_g00002.1, Sme2.5_08555.1_g00003.1, Sme2.5_08558.1_g00002.1, Sme2.5_08558.1_g00004.1, Sme2.5_08563.1_g00002.1, Sme2.5_08564.1_g00004.1, Sme2.5_08565.1_g00004.1, Sme2.5_08571.1_g00004.1, Sme2.5_08573.1_g00002.1

Regulon: Sme2.5_00003.1_g00023.1 targets
